7,8-dihydroneopterin triphosphate biosynthesis in Eremothecium sinecaudum

Class: Cofactor biosynthesis. Proteins placed by automatic annotation (unreviewed entries).

Other members. Genes: AW171_hschr63948 (A0A0X8HUX6)
